D-alanine biosynthesis in Brenneria rubrifaciens

Class: Amino-acid biosynthesis. Proteins placed by automatic annotation (unreviewed entries).

Sub-pathway: D-alanine from L-alanine
Step 1 of 1: alanine racemase (EC 5.1.1.1). Genes: alr (EH207_13940, A0A4P8R1J9)
  L-alanine = D-alanine [RHEA:20249]
